Organism: Agromyces protaetiae. Proteins placed by automatic annotation (unreviewed entries).

Other members. Genes: efp (ET445_11755, A0A4P6FDF8)

Pathway: polypeptide chain elongation (protein biosynthesis) in Agromyces protaetiae.
